EMBL GEMs Gordonia soli NBRC 108243, a genome-scale metabolic model of Gordonia soli NBRC 108243: subsystems with one or two reactions
The model file names no subsystems; reactions are grouped by the subsystem or pathway that their identifiers have in BiGG, VMH, KEGG or MetaCyc, so a group may be only a fragment of its pathway.

Benzoate degradation
1. 3-oxoadipyl-CoA thiolase (3OXCOAT), EC 2.3.1.174
   CoA + 3-Oxoadipyl-CoA => Acetyl-CoA + Succinyl-CoA  (cytosol)
   Genes: WP_007618599.1 or WP_007619900.1

Urea cycle and metabolism of amino groups
1. 4-Aminobutyraldehyde:NAD+ oxidoreductase (4ABUTD), EC 1.2.1.3
   4-Aminobutanal + H2O + NADP+ => 4-Aminobutanoate + 2 H+ + NADPH  (cytosol)
   Genes: WP_007622179.1

Aminosugars metabolism
1. Phosphoacetylglucosamine mutase (ACGAMPM), EC 5.4.2.3
   N-Acetyl-D-glucosamine 6-phosphate <=> N-Acetyl-D-glucosamine 1-phosphate  (cytosol)
   Genes: WP_007624574.1

Pyruvate Met
1. Acylphosphatase (2) (ACYP_2), EC 3.6.1.7
   Acetyl phosphate + H2O => Acetate + H+ + Phosphate  (cytosol)
   Genes: WP_007621663.1

Purine synthesis
1. Adenosine kinase (ADNK3)
   Adenosine + GTP => AMP + GDP + H+  (cytosol)
   Genes: WP_040510870.1
2. Adenosine kinase (ADNK4)
   Adenosine + DGTP => AMP + DGDP + H+  (cytosol)
   Genes: WP_040510870.1

Thiamine metabolism
1. 4 amino 5 hydroxymethyl 2 methylpyrimidine synthetase (AHMMPS)
   5-amino-1-(5-phospho-D-ribosyl)imidazole + 2 H+ => 4-Amino-5-hydroxymethyl-2-methylpyrimidine + Glycolaldehyde + Phosphate  (cytosol)
   Genes: WP_007624843.1

IMP Biosynthesis
1. Phosphoribosylaminoimidazole carboxylase (AIRCr), EC 4.1.1.21
   5-amino-1-(5-phospho-D-ribosyl)imidazole + CO2 <=> 5-amino-1-(5-phospho-D-ribosyl)imidazole-4-carboxylate + H+  (cytosol)
   Genes: WP_007623144.1 and WP_083862776.1

Ubiquinone Biosynthesis
1. S-adenosylmethione:2-demthylmenaquinone methyltransferase (menaquinone 8) (AMMQT8)
   2-Demethylmenaquinone 8 + S-Adenosyl-L-methionine + H+ => S-Adenosyl-L-homocysteine + Menaquinol 8  (cytosol)
   Genes: WP_051989684.1

Glycine, serine and threonine metabolism
1. Betaine-aldehyde dehydrogenase (BETALDHx), EC 1.2.1.8
   Betaine aldehyde + H2O + NAD+ => Glycine betaine + 2 H+ + NADH  (cytosol)
   Genes: WP_007619864.1 or WP_007624647.1
2. Glycine-cleavage complex (GCCa), EC 1.4.4.2
   Glycine + H+ + Lipoylprotein => CO2 + S Aminomethyldihydrolipoylprotein  (cytosol)
   Genes: WP_007623010.1

Alternate Carbon and Nitrogen source, Amines and Polyamines Metabolism
1. Betaine-aldehyde dehydrogenase (BETALDHy), EC 1.2.1.8
   Betaine aldehyde + H2O + NADP+ => Glycine betaine + 2 H+ + NADPH  (cytosol)
   Genes: WP_007619864.1 or WP_007624647.1
2. CHOLINE-SULFATASE-RXN (CHOLSH), EC 3.1.6.6
   H2O + Choline sulfate => Choline + H+ + Sulfate  (cytosol)
   Genes: WP_007620177.1

Other Amino Acid Metabolism
1. Choline dehydrogenase (CHOLD), EC 1.1.1.1
   Choline + NAD+ => Betaine aldehyde + H+ + NADH  (cytosol)
   Genes: WP_007618166.1 or WP_007624648.1

Secondary transporters
1. 2-dehydro-3-deoxy-D-gluconate transport via proton symport, reversible (DDGLCNt2r)
   2-Dehydro-3-deoxy-D-gluconate [extracellular space] + H+ [extracellular space] <=> 2-Dehydro-3-deoxy-D-gluconate [cytosol] + H+ [cytosol]
2. D sorbitol transport in via proton symport (SBTt2)
   H+ [extracellular space] + D-Sorbitol [extracellular space] => H+ [cytosol] + D-Sorbitol [cytosol]
   Genes: WP_083862624.1

Folate biosynthesis
1. Dihydroneopterin aldolase (DHNPA_1)
   Dihydroneopterin => Glycolaldehyde + 2 Amino 4 hydroxy 6 hydroxymethyl 7 8 dihydropteridine  (cytosol)

UTP/CTP de novo Synthesis
1. DHORD3, EC 1.3.3.1
   (S)-Dihydroorotate + Menaquinone 6 <=> Orotate + Menaquinol 6  (cytosol)
   Genes: WP_007621092.1

Phenylacetyl-CoA pathway
1. 1,2-Dihydroxy-1,2-dihydrophenylacetyl-CoA Hydratase/Isomerase/Ketothiolase complex (DHPACCOAHIT)
   CoA + 2 H2O + 1,2-Dihydroxy-1,2-dihydrophenylacetyl-CoA => (3S)-3-Hydroxyadipyl-CoA + Acetyl-CoA + H+ + H2  (cytosol)
   Genes: WP_007618599.1 and WP_007618601.1 and WP_007620732.1

Riboflavin metabolism
1. GTP cyclohydrolase II (GTPCII)
   GTP + 3 H2O => Formate + 2 H+ + Diphosphate + 2 5 Diamino 6 hydroxy 4 5 phosphoribosylamino pyrimidine  (cytosol)
   Genes: WP_007624325.1 or WP_051989720.1
2. Diaminohydroxyphosphoribosylaminopyrimidine deaminase (DHPPDA)
   H+ + H2O + 2 5 Diamino 6 hydroxy 4 5 phosphoribosylamino pyrimidine => 5-Amino-6-(5'-phosphoribosylamino)uracil + Ammonium  (cytosol)
   Genes: WP_007621220.1

Fatty acid synthesis
1. Fatty acid biosynthesis (n-C20:0) (FASC200ACP)
   3 H+ + Malonyl-[acyl-carrier protein] + 2 NADPH + Octadecanoyl-ACP (n-C18:0ACP) => Acyl carrier protein + CO2 + H2O + 2 NADP+ + Eicosanoyl-ACP (n-C20:0)  (cytosol)

Methane metabolism
1. Formate dehydrogenase (FDH), EC 1.2.1.2
   Formate + NAD+ => CO2 + NADH  (cytosol)
   Genes: WP_007616261.1 and WP_007621744.1

Photosynthesis
1. Ferredoxin---NADP+ reductase (FNOR), EC 1.18.1.2
   H+ + NADP+ + 2 Reduced ferredoxin <=> NADPH + 2 Oxidized ferredoxin  (cytosol)
2. Mehler reaction (MEHLER), EC 1.6.3.2
   H+ + NADPH + 0.5 O2 => H2O + NADP+  (cytosol)
   Genes: WP_007618127.1

One carbon pool by folate
1. Glycine cleavage complex (GCCb), EC 2.1.2.10
   5,6,7,8-Tetrahydrofolate + S Aminomethyldihydrolipoylprotein => 5,10-Methylenetetrahydrofolate + Ammonium + Dihydrolipolprotein  (cytosol)
   Genes: WP_007622643.1

Glyoxylate and dicarboxylate metabolism
1. Glycolate oxidase (GLYCTO1), EC 1.1.3.15
   Glycolate + O2 => Glyoxylate + Hydrogen peroxide  (cytosol)
   Genes: WP_007618663.1
2. Glyoxylate oxidase (GLXO1)
   Glyoxylate + H2O + NAD+ => 2 H+ + NADH + Oxalate  (cytosol)
   Genes: WP_007619537.1 or WP_007622179.1

Glyoxylate Metabolism
1. Glycerate kinase (GLYCK), EC 2.7.1.31
   ATP + (R)-Glycerate => 3-Phospho-D-glycerate + ADP + H+  (cytosol)
   Genes: WP_007622652.1
2. Glycolate dehydrogenase (NAD) (GLYCLTDx), EC 1.1.1.79
   Glyoxylate + H+ + NADH => Glycolate + NAD+  (cytosol)
   Genes: WP_007617551.1

Glutathione metabolism
1. Glutathione peridoxase (GTHPi), EC 1.11.1.9
   2 Reduced glutathione + Hydrogen peroxide => Oxidized glutathione + 2 H2O  (cytosol)
   Genes: WP_007624127.1 or WP_007624686.1

Putative Transporters
1. 3-hydroxycinnamic acid transport via proton symport, reversible (HCINNMt2r)
   3-hydroxycinnamic acid [extracellular space] + H+ [extracellular space] <=> 3-hydroxycinnamic acid [cytosol] + H+ [cytosol]
   Genes: WP_007623397.1
2. 3-(3-hydroxyphenyl)propionate transport via proton symport, reversible (HPPPNt2r)
   3-(3-hydroxy-phenyl)propionate [extracellular space] + H+ [extracellular space] <=> 3-(3-hydroxy-phenyl)propionate [cytosol] + H+ [cytosol]
   Genes: WP_007623397.1

Citrate cycle (TCA cycle)
1. Isocitrate dehydrogenase (NAD) (ICDHx), EC 1.1.1.41
   Isocitrate + NAD+ <=> 2-Oxoglutarate + CO2 + NADH  (cytosol)
   Genes: WP_007623441.1

ICIT transport
1. Isocitrate transport inout via proton symport (ICITt2)
   H+ [extracellular space] + Isocitrate [extracellular space] <=> H+ [cytosol] + Isocitrate [cytosol]
   Genes: WP_007617513.1

Channel-type facilitator
1. Potassium transport out via proton antiport (Kt3r)
   Potassium [cytosol] + H+ [extracellular space] => H+ [cytosol] + Potassium [extracellular space]
   Genes: WP_007623729.1 or WP_007623731.1 or WP_007623737.1
2. Nitrite transport, extracellular (NARK)
   Nitrite [cytosol] => Nitrite [extracellular space]
   Genes: WP_007616974.1

Respiratory chain
1. LDH D1 (LDH_D1)
   D-Lactate + Menaquinone 6 => Pyruvate + Menaquinol 6  (cytosol)
   Genes: WP_007618242.1
2. NADPHQR
   H+ + NADPH + Menaquinone 6 => NADP+ + Menaquinol 6  (cytosol)
   Genes: WP_040511246.1

Starch and sucrose metabolism
1. Alpha glucosidase (MALT), EC 3.2.1.20
   H2O + Maltose => 2 D-Glucose  (cytosol)
   Genes: WP_007621778.1
2. Maltose phosphorylase (MPL), EC 2.4.1.8
   Maltose + Phosphate => D-Glucose + Beta D Glucose 1 phosphate  (cytosol)
   Genes: WP_007620931.1

Fructose and mannose metabolism
1. Mannose 1 phosphate guanylyltransferase (MAN1PT), EC 2.7.7.13
   GTP + H+ + D-Mannose 1-phosphate => GDP-D-mannose + Diphosphate  (cytosol)
   Genes: WP_007625075.1
2. D sorbitol dehydrogenase  D fructose producing (SBTD_D2), EC 1.1.1.15
   NAD+ + D-Sorbitol => D-Fructose + H+ + NADH  (cytosol)
   Genes: WP_040510915.1

Inositol phosphate metabolism
1. Myo Inositol 1 phosphate synthase (MI1PS), EC 5.5.1.4
   D-Glucose 6-phosphate => 1D-myo-Inositol 1-phosphate  (cytosol)
   Genes: WP_007617524.1

1 2 Propanediol Catabolism
1. Methylmalonate-semialdehyde dehydrogenase (propanol) (MMSAD2), EC 1.2.1.87
   CoA + NAD+ + Propanal <=> H+ + NADH + Propanoyl-CoA  (cytosol)
   Genes: WP_007619528.1

Inositol Metabolism
1. Methylmalonate-semialdehyde dehydrogenase (malonic semialdehyde) (MMSAD3), EC 1.2.1.27
   CoA + Malonate semialdehyde + NAD+ => Acetyl-CoA + CO2 + NADH  (cytosol)
   Genes: WP_007619528.1 or WP_040509594.1

Sugar Metabolism
1. MOTS
   Maltoheptaose => Maltooligosyltrehalose  (cytosol)
   Genes: WP_007623595.1
2. MOTH
   H2O + Maltooligosyltrehalose => Maltopentaose + Trehalose  (cytosol)
   Genes: WP_007623614.1

NAD Metabolism
1. Nicotinate-mononucleotide adenylyltransferase (NADS2), EC 6.3.5.1
   ATP + Deamino-NAD+ + L-Glutamine + H2O => AMP + L-Glutamate + H+ + NAD+ + Diphosphate  (cytosol)
   Genes: WP_007620498.1
2. Nicotinamide ribonucleotide phosphohydrolase (NMNHYD), EC 3.1.3.5
   H2O + NMN => Phosphate + N Ribosylnicotinamide C11H15N2O5  (cytosol)

Nicotinate and nicotinamide metabolism
1. NAPRTase (NAPRT), EC 2.4.2.11
   H+ + Nicotinate + 5-Phospho-alpha-D-ribose 1-diphosphate => Nicotinate D-ribonucleotide + Diphosphate  (cytosol)
   Genes: WP_007621878.1

Other
1. Ammomnium proton dissociation (NH3c)
   H+ + Ammonia <=> Ammonium  (cytosol)
   Genes: none (spontaneous)

Biomass and maintenance functions
1. Nucleoside-triphosphatase (ATP) (NTP1), EC 3.6.4.9
   ATP + H2O => ADP + H+ + Phosphate  (cytosol)
   Genes: WP_007617132.1 or WP_007618681.1 or WP_007623749.1
2. ATP maintenance requirement (ATPM), EC 3.6.1.15, 3.6.1.3, 3.6.1.5
   ATP + H2O => ADP + H+ + Phosphate  (cytosol)
   Genes: none (spontaneous)

Nitrite metabolism
1. NTRARz
   Nitrate + Reduced thioredoxin => H2O + Nitrite + Oxidized thioredoxin  (cytosol)
   Genes: WP_007621477.1

Photorespiration/Glyoxylate Degredation
1. Oxalate decarboxylase (OXADC), EC 4.1.1.2
   H+ + Oxalate => CO2 + Formate  (cytosol)

Gluconeogenesis
1. Pyruvate dehydrogenase (lipoamide) (PDHa), EC 1.2.4.1
   H+ + Pyruvate + Lipoamide => CO2 + S-Acetyldihydrolipoamide  (cytosol)
   Genes: WP_083862800.1
2. Pyruvate dehydrogenase (dihydrolipoamide) reversible (PDHbr), EC 2.3.1.12
   CoA + S-Acetyldihydrolipoamide <=> Acetyl-CoA + Dihydrolipoamide  (cytosol)

Phenylalanine metabolism
1. Phenylacetyl-CoA oxygenase/reductase (PHACOAOR)
   H2 + O2 + Phenylacetyl-CoA => 1,2-Dihydroxy-1,2-dihydrophenylacetyl-CoA  (cytosol)
   Genes: WP_007618561.1 and WP_007618563.1 and WP_007618565.1 and WP_007618584.1 and WP_083862652.1

Respiration
1. Polyphosphate kinase (PPK2r)
   ATP + Diphosphate => ADP + Inorganic triphosphate  (cytosol)
   Genes: WP_007616427.1 or WP_007623929.1
2. Polyphosphate kinase (PPKr)
   ATP + Phosphate => ADP + Diphosphate  (cytosol)
   Genes: WP_007623929.1

CoA Biosynthesis
1. 4'-Phosphopantothenate:L-cysteine ligase (PPNCL3), EC 6.3.2.5
   D-4'-Phosphopantothenate + ATP + L-Cysteine => N-((R)-4-Phosphopantothenoyl)-L-cysteine + AMP + H+ + Diphosphate  (cytosol)
   Genes: WP_007621227.1

Vitamin B6 metabolism
1. Pyridoxine oxidase (PYDXNO), EC 1.4.3.5
   O2 + Pyridoxine => Hydrogen peroxide + Pyridoxal  (cytosol)
   Genes: WP_007620311.1 or WP_051989809.1

Pyridoxine Metabolism
1. Pyridoxal oxidase (PYDXO), EC 1.4.3.5
   2 Hydrogen peroxide + Pyridoxamine => 2 H2O + Ammonium + 0.5 O2 + Pyridoxal  (cytosol)
   Genes: WP_007620311.1 or WP_051989809.1

Nucleotides
1. Sulfate adenylyltransferase (SADT), EC 2.7.7.4
   ATP + H+ + Sulfate => Adenosine 5'-phosphosulfate + Diphosphate  (cytosol)
   Genes: WP_007620579.1 and WP_051989698.1

Cofactor Metabolism
1. SHCHCS
   Isochorismate + Succinic semialdehyde => 2-Succinyl-6-hydroxy-2,4-cyclohexadiene-1-carboxylate + Pyruvate  (cytosol)
   Genes: WP_007619667.1
2. SHCHF2
   Fe2+ + Sirohydrochlorin 2 => 2 H+ + Siroheme  (cytosol)
   Genes: WP_007621536.1

Oxidoreduction of electron transfer metabolites
1. Succinyl-coA reductase (NADPH) (SSCOARy), EC 1.2.1.76
   H+ + NADPH + Succinyl-CoA <=> CoA + NADP+ + Succinic semialdehyde  (cytosol)
   Genes: WP_007618243.1

Energy Metabolism
1. Succinate dehydrogenase cytochrome b (SUCD3)
   FADH2 + Ubiquinone => FAD + Ubiquinol  (cytosol)
   Genes: WP_007623876.1

Cofactor and Prosthetic Group Metabolism
1. Hydrogen peroxide reductase (thioredoxin) (THIORDXi), EC 1.11.1.16
   Hydrogen peroxide + Reduced thioredoxin => 2 H2O + Oxidized thioredoxin  (cytosol)
   Genes: WP_007617303.1 and WP_040510611.1

Tryptophan metabolism
1. Tryptophan transaminase (TRPTA), EC 2.6.1.27
   2-Oxoglutarate + L-Tryptophan <=> L-Glutamate + Indolepyruvate  (cytosol)
   Genes: WP_007624536.1 or WP_085947024.1

UREA CYCLE
1. Urease (UREA), EC 3.5.1.5
   2 H+ + H2O + Urea => CO2 + 2 Ammonium  (cytosol)
   Genes: WP_007622991.1 and WP_007622995.1 and WP_083862767.1